Organism: Rattus norvegicus (translated from human by orthology)

Regulation collected from pathway and interaction resources:
- Egfr activates [this gene product] [HINT, HPRD, HPRD-phos, NetPath, PhosphoPoint, PhosphoSite, REACH, RLIMS-P, SIGNOR, SPIKE, Wang, dbPTM, iPTMnet, phosphoELM; PMID 12454019, 19531499, 22973453, 11516622, 17016520, 17389395, 10618391, 10938113, 12577067, 26910843]
- Grb2 (Growth factor receptor-bound protein 2) activates [this gene product] [Adhesome, CA1, Cui2007, HPRD, NetPath, SPIKE, Wang; PMID 11606575, 12577067, 7809090, 19531499, 17145710]
- Src (Proto-oncogene tyrosine-protein kinase Src) activates [this gene product] [CA1, Cui2007, NetworKIN, REACH, RLIMS-P, Wang; PMID 1311423, 1531699, 17570479, 23118862, 23457577]
- A6J6S3 activates [this gene product] [Adhesome, HINT, HPRD, Lit-BM-17, NetPath, PhosphoPoint, SPIKE, Wang; PMID 10592173, 11262396, 15345594, 10749872]
- Lck activates [this gene product] [CA1, Cui2007, HPRD, NetworKIN, PhosphoNetworks, PhosphoSite, Wang, iPTMnet, phosphoELM; PMID 12400014, 11516622, 12454019, 17570479]
- Cblb inhibits [this gene product] [CA1, Cui2007, NetPath, Wang; PMID 12881521, 12577067, 19531499]
- Vav1 acts on [this gene product] [ACSN, NetPath; PMID 11080163, 12165654, 19858206]
- A0A8I5Y5L2 activates [this gene product] [Adhesome, HPRD; PMID 10592173, 16397238]
- A0A8I6GI01 inhibits [this gene product] [Adhesome, NetPath, Wang; PMID 10592173, 12577067]
- A6KSF8 acts on [this gene product] [DOMINO, HINT, PhosphoPoint, SPIKE; PMID 16273093, 22973453]
- Cd19 activates [this gene product] [ACSN, HPRD, Wang; PMID 11080163, 12165654]
- Erbb2 acts on [this gene product] [DOMINO, HINT, PhosphoPoint, SPIKE; PMID 16273093, 22973453]
- Fyn activates [this gene product] [Adhesome, NetworKIN, Wang; PMID 11262396, 17570479]
- Igf1r (Insulin-like growth factor 1 receptor) activates [this gene product] [CA1, Cui2007, NetworKIN, Wang; PMID 11094073, 17570479]
- Nek3 acts on [this gene product] [HPRD, PhosphoPoint, SPIKE; PMID 15618286, 17145710]
- Rhoa (Transforming protein RhoA) activates [this gene product] [Adhesome, HPRD; PMID 10592173, 11909943]
- A6I5C4 activates [this gene product] [NetPath, Wang; PMID 19531499]
- Abl1 activates [this gene product] [CA1, Cui2007, Wang; PMID 11790798]
- Ctnnd1 activates [this gene product] [SIGNOR; PMID 22946057]
- Ephb2 acts on [this gene product] [HPRD, PhosphoPoint; PMID 15848800]
- Insr activates [this gene product] [NetworKIN, Wang; PMID 17570479]
- Myc (Myc proto-oncogene protein) inhibits [this gene product] [SPIKE; PMID 17093053]
- Plcg1 activates [this gene product] [Adhesome, Wang; PMID 10592173]
- Ptpn6 inhibits [this gene product] [Adhesome, Wang; PMID 10592173]
- Sh2b2 (SH2B adapter protein 2) activates [this gene product] [CA1, Cui2007, Wang; PMID 12400014]
- Siah2 inhibits [this gene product] [CA1, Cui2007, Wang; PMID 10207103]
- Zap70 activates [this gene product] [CA1, Cui2007, Wang; PMID 7798261]
- Signalling regulators without a cited paper, each activates [this gene product]: A0A8J8XNH3, A6HDR3, Blk, Blnk, Cdc42, Epor, Fgr, Hck, Itgal, Itgb2, Jak2, Lyn, Mapk1, Pik3ca, Plcg2, Rap1a, Rap1b, Tec, Txk [Wang]; A6I681 [Cui2007, Wang]
- A0A0G2JSI8 regulates transcription of [this gene product] [HTRIdb; PMID 20610535]
- Binding partners, no direction known: A6J6G1 [NetPath, Wang; PMID 12577067, 19531499]; A6K4I9 [CancerCellMap, Cui2007, HPRD, Wang; PMID 10022833]; Cbl [Adhesome, HINT, HPRD, NetPath, SPIKE, Wang; PMID 11262396, 11313921, 15345594, 20940296, 19531499]; Lcp2 [SPIKE, Wang; PMID 11262396]; Pik3r2 [NetPath, Wang; PMID 19531499]; Prlr [HPRD, SPIKE; PMID 15618286, 17145710]; Sh3bp2 [HINT, HPRD, IntAct, Lit-BM-17, NetPath, SPIKE, Wang; PMID 11390470, 15345594]; Txnip [HINT, Lit-BM-17; PMID 26919541]; [this gene product] [HPRD, NetPath; PMID 12376551, 12577067, 15345594, 19531499]

Target: Vav2
Identifier: D3ZYG0